# Sulfur metabolism - Annamia dubia NIES-4383
KEGG pathway adq00920
Organism: Annamia dubia NIES-4383
Projected from a reference pathway through KEGG orthologs, so not all of it need apply to this organism.
Only part of this genome's gene assignments is listed here.
Class: Metabolism > Energy metabolism

Sulfur is an essential element for life and the metabolism of organic sulfur compounds plays an important role in the global sulfur cycle. Sulfur occurs in various oxidation states ranging from +6 in sulfate to -2 in sulfide (H2S). Sulfate reduction can occur in both an energy consuming assimilatory pathway and an energy producing dissimilatory pathway. The assimilatory pathway, which is found in a wide range of organisms, produces reduced sulfur compounds for the biosynthesis of S-containing amino acids and does not lead to direct excretion of sulfide. In the dissimilatory pathway, which is restricted to obligatory anaerobic bacterial and archaeal lineages, sulfate (or sulfur) is the terminal electron acceptor of the respiratory chain producing large quantities of inorganic sulfide. Both pathways start from the activation of sulfate by reaction with ATP to form adenylyl sulfate (APS). In the assimilatory pathway APS is converted to 3'-phosphoadenylyl sulfate (PAPS) and then reduced to sulfite, and sulfite is further reduced to sulfide by the assimilatory sulfite reductase. In the dissimilatory pathway APS is directly reduced to sulfite, and sulfite is further reduced to sulfide by the dissimilatory sulfite reductase. The capacity for oxidation of sulfur is quite widespread among bacteria and archaea, comprising phototrophs and chemolithoautotrophs. The SOX (sulfur-oxidation) system is a well-known sulfur oxidation pathway and is found in both photosynthetic and non-photosynthetic sulfur-oxidizing bacteria. Green sulfur bacteria and purple sulfur bacteria carry out anoxygenic photosynthesis with reduced sulfur compounds such as sulfide and elemental sulfur, as well as thiosulfate (in some species with the SOX system), as the electron donor for photoautotrophic growth. In some chemolithoautotrophic sulfur oxidizers (such as Thiobacillus denitrificans), it has been suggested that dissimilatory sulfur reduction enzymes operate in the reverse direction, forming a sulfur oxidation pathway from sulfite to APS and then to sulfate.

Reactions:
  Sulfate <=> Adenylyl sulfate. ATP + Sulfate <=> Diphosphate + Adenylyl sulfate (R00529, EC 2.7.7.4). Catalysed by sulfate adenylyltransferase: sat (Anndu_08640).
